Protoporphyrin-IX biosynthesis in Mixta theicola

Class: Porphyrin-containing compound metabolism. Proteins placed by automatic annotation (unreviewed entries).

Sub-pathway: 5-aminolevulinate from L-glutamyl-tRNA(Glu)
Step 1 of 2: glutamyl-tRNA reductase (EC 1.2.1.70). Genes: hemA (COO59_18330, A0A2K1Q5H0)
  (S)-4-amino-5-oxopentanoate + tRNA(Glu) + NADP(+) = L-glutamyl-tRNA(Glu) + NADPH + H(+) [RHEA:12344]
Step 2 of 2: glutamate-1-semialdehyde 2,1-aminomutase (EC 5.4.3.8). Genes: hemL (COO59_11555, A0A2K1Q9D0)
  (S)-4-amino-5-oxopentanoate = 5-aminolevulinate [RHEA:14265]

Sub-pathway: coproporphyrinogen-III from 5-aminolevulinate
Step 1 of 4: porphobilinogen synthase (EC 4.2.1.24). Genes: COO59_09815 (A0A2K1Q9S5)
  2 5-aminolevulinate = porphobilinogen + 2 H2O + H(+) [RHEA:24064]
Step 2 of 4: hydroxymethylbilane synthase (EC 2.5.1.61). Genes: hemC (COO59_16685, A0A2K1Q684)
  4 porphobilinogen + H2O = hydroxymethylbilane + 4 NH4(+) [RHEA:13185]
Step 3 of 4: uroporphyrinogen-III synthase (EC 4.2.1.75). Genes: COO59_16680 (A0A2K1Q678)
  hydroxymethylbilane = uroporphyrinogen III + H2O [RHEA:18965]
Step 4 of 4: uroporphyrinogen decarboxylase (EC 4.1.1.37). Genes: hemE (COO59_19490, A0A2K1Q4W7)
  uroporphyrinogen III + 4 H(+) = coproporphyrinogen III + 4 CO2 [RHEA:19865]

Sub-pathway: protoporphyrinogen-IX from coproporphyrinogen-III (AdoMet route)
Step 1 of 1: coproporphyrinogen dehydrogenase (EC 1.3.98.3). Genes: hemN (COO59_15295, A0A2K1Q6P0)
  coproporphyrinogen III + 2 S-adenosyl-L-methionine = protoporphyrinogen IX + 2 5'-deoxyadenosine + 2 L-methionine + 2 CO2 [RHEA:15425]

Sub-pathway: protoporphyrinogen-IX from coproporphyrinogen-III (O2 route)
Step 1 of 1: coproporphyrinogen oxidase (EC 1.3.3.3). Genes: hemF (COO59_19425, A0A2K1Q4Y0)
  coproporphyrinogen III + O2 + 2 H(+) = protoporphyrinogen IX + 2 CO2 + 2 H2O [RHEA:18257]

Sub-pathway: protoporphyrin-IX from protoporphyrinogen-IX
Step 1 of 1: protoporphyrinogen IX dehydrogenase (quinone) (EC 1.3.5.3). Genes: hemG (COO59_16915, A0A2K1Q6B9)
  protoporphyrinogen IX + 3 a quinone = protoporphyrin IX + 3 a quinol [RHEA:65032]
  protoporphyrinogen IX + 3 a ubiquinone = protoporphyrin IX + 3 a ubiquinol [RHEA:63936]
  protoporphyrinogen IX + 3 a menaquinone = protoporphyrin IX + 3 a menaquinol [RHEA:27409]
